Organism: Vaccinium macrocarpon
Source: MapMan bin assignment (PLAZA 5.0)

Genes assigned to this bin (3):
- vmacro21232
- vmacro04760
- vmacro12945

MapMan bin: Carbohydrate metabolism > plastidial glycolysis > phosphoglycerate mutase
Identifier: 3.12.6
Parent bin: Carbohydrate metabolism > plastidial glycolysis
